One subsystem of 2795027.4 (emmamglass/ProbioticsAndWomensHealth), a genome-scale metabolic model of Capnocytophaga periodontitidis: 11 reactions and 15 genes.
The model file names no subsystems; reactions are grouped by the subsystem or pathway that their identifiers have in BiGG, VMH, KEGG or MetaCyc, so a group may be only a fragment of its pathway.
Gene identifiers with a prefix, such as coc:Coch_1285, appear to be sequence matches in KEGG and can belong to other species.

reaction | equation | compartment | EC | gene rule | PMID
1,4-alpha-D-Glucan:orthophosphate alpha-D-glucosyltransferase | Glucose-1-phosphate + Amylose <-> Starch + Phosphate | cytosol | 2.4.1.1 | coc:Coch_1285 | -
D-Glucoside glucohydrolase | D-Glucoside + H2O <-> ROH + D-Glucose | cytosol | 3.2.1.21 | salh:HMF8227_00894 or capn:CBG49_01745 or cspu:CGC55_12170 or bis:DXK01_002960 or capn:CBG49_03815 or capn:CBG49_00250 | -
Cellobiose Glucohydrolase | CELB + H2O <-> 2 beta-D-Glucose | cytosol | 3.2.1.21 | salh:HMF8227_00894 or capn:CBG49_01745 or cspu:CGC55_12170 or bis:DXK01_002960 or capn:CBG49_03815 or capn:CBG49_00250 | -
beta-D-Glucose 1-phosphate 1,6-phosphomutase | beta-D-Glucose 1-phosphate <-> beta-D-Glucose 6-phosphate | cytosol | 5.4.2.6 | fbu:UJ101_01682 or capn:CBG49_02905 | -
Beta-Fructofuranosidase | 6-Phosphosucrose + H2O <-> D-glucose-6-phosphate + D-Fructose | cytosol | 3.2.1.26 | col:AM608_04680 | -
R06088 | Sucrose + H2O <-> FRUCTOSE + ALPHA-D-GLUCOSE | cytosol | 3.2.1.20, 3.2.1.26, 3.2.1.48 | col:AM608_04680 or capn:CBG49_06250 | -
Alpha,Alpha-Trehalose:Orthophosphate Beta-D-Glucosyltransferase | beta-D-Glucose 1-phosphate + ALPHA-D-GLUCOSE -> Phosphate + TRHL | cytosol | 2.4.1.64 | bag:Bcoa_0681 | -
maltose glucohydrolase | Maltose + H2O <-> 2 ALPHA-D-GLUCOSE | cytosol | 3.2.1.20 | capn:CBG49_06250 | -
Maltose:phosphate 1-beta-D-glucosyltransferase | beta-D-Glucose 1-phosphate + ALPHA-D-GLUCOSE -> Phosphate + Maltose | cytosol | 2.4.1.8 | cspu:CGC55_08505 | -
Hexokinase | ATP + FRUCTOSE <-> ADP + H+ + 6-O-phosphonato-beta-D-fructofuranose | cytosol | 2.7.1.1, 2.7.1.4 | col:AM608_04665 | -
UDP glucuronic epimerase | UDPglucuronate <-> UDPgalacturonate | cytosol | 5.1.3.6 | deo:CAY53_10930 | -

Subsystem: Starch and sucrose metabolism